Sec pathway in Lawsonibacter asaccharolyticus OA10

Genome GCF_022453915.1 (Clostridia); 7 of 9 orthologous groups present.

- SecA, Preprotein translocase subunit SecA (COG0653): L9O85_RS01425 (WP_050622805.1, 924 aa)
- SecE, Preprotein translocase subunit SecE (COG0690): L9O85_RS04255 (WP_050625129.1, 100 aa)
- SecG, Protein translocase subunit SecG (COG1314): L9O85_RS00680 (WP_050622504.1, 76 aa)
- SecY, Preprotein translocase subunit SecY (COG0201): L9O85_RS14165 (WP_108980322.1, 456 aa)
- Srp, Signal recognition particle GTPase Srp/Ffh (COG0541): L9O85_RS06825 (WP_050624706.1, 459 aa)
- FtsY, Signal recognition particle GTPase FtsY (COG0552): L9O85_RS10440 (WP_050623836.1, 289 aa)
- YidC, Membrane protein insertase Oxa1/YidC/SpoIIIJ (COG0706): L9O85_RS00035 (WP_050623037.1, 493 aa)
Not found in this genome: SecB (COG1952), Oxa1 (COG1422)
